EMBL GEMs Brucella melitensis bv 1 str 16M: Transport, Outer Membrane Porin
Organism: Brucella melitensis bv 1 str 16M
79 reactions and 5 genes.
The model file names no subsystems; reactions are grouped by the subsystem or pathway that their identifiers have in BiGG, VMH, KEGG or MetaCyc, so a group may be only a fragment of its pathway.

- 3 Hydroxyphenylacetic acid [extracellular space] ⇌ 3 Hydroxyphenylacetic acid [periplasm]. 3 hydroxyphenylacetic acid transport via diffusion extracellular to periplasm, encoded by WP_004684523.1.
- Acetate [extracellular space] ⇌ Acetate [periplasm]. Acetate transport via diffusion (extracellular to periplasm), encoded by WP_004686962.1.
- 2-Oxoglutarate [extracellular space] ⇌ 2-Oxoglutarate [periplasm]. Alpha-ketoglutarate transport via diffusion (extracellular to periplasm), no gene assigned.
- D-Alanyl-D-alanine [extracellular space] ⇌ D-Alanyl-D-alanine [periplasm]. D-alanyl-D-alanine (DalaDala) transport via diffusion (extracellular to periplasm), no gene assigned.
- L-Alanine [extracellular space] ⇌ L-Alanine [periplasm]. L-alanine transport via diffusion (extracellular to periplasm), no gene assigned.
- N-Acetyl-D-glucosamine(anhydrous)N-Acetylmuramic acid [extracellular space] ⇌ N-Acetyl-D-glucosamine(anhydrous)N-Acetylmuramic acid [periplasm]. GlcNAc-anhMurNAc transport via diffusion (extracellular to periplasm), no gene assigned.
- L-Asparagine [extracellular space] ⇌ L-Asparagine [periplasm]. L-asparagine transport via diffusion (extracellular to periplasm), no gene assigned.
- L-Aspartate [extracellular space] ⇌ L-Aspartate [periplasm]. L-aspartate transport via diffusion (extracellular to periplasm), no gene assigned.
- Beta-Alanine [extracellular space] ⇌ Beta-Alanine [periplasm]. Beta-alanine transport via diffusion (extracellular to periplasm), no gene assigned.
- Butyrate (n-C4:0) [extracellular space] ⇌ Butyrate (n-C4:0) [periplasm]. Butyrate transport via diffusion (extracellular to periplasm), encoded by WP_004686962.1.
- Calcium [extracellular space] ⇌ Calcium [periplasm]. Calcium (Ca+2) transport via diffusion (extracellular to periplasm) (EC 3.6.3.8), encoded by WP_004686962.1.
- Cadmium [extracellular space] ⇌ Cadmium [periplasm]. Cadmium (Cd+2) transport via diffusion (extracellular to periplasm), encoded by WP_004686962.1.
- Cys-Gly [extracellular space] ⇌ Cys-Gly [periplasm]. L-Cysteinylglycine transport via diffusion (extracellular to periplasm), no gene assigned.
- Choline [extracellular space] ⇌ Choline [periplasm]. Choline transport via diffusion (extracellular to periplasm), no gene assigned.
- Cellobiose [extracellular space] ⇌ Cellobiose [periplasm]. Cellobiose transport transport via diffusion extracellular to periplasm, encoded by WP_004684523.1.
- Cellobiose [periplasm] → Cellobiose [cytosol]. Cellobiose transport via permease, no gene assigned.
- Chloride [extracellular space] ⇌ Chloride [periplasm]. Chloride (Cl-1) transport via diffusion (extracellular to periplasm), encoded by WP_004686962.1.
- CO2 [extracellular space] ⇌ CO2 [periplasm]. CO2 transport via diffusion (extracellular to periplasm), encoded by WP_004686962.1.
- Co2+ [extracellular space] ⇌ Co2+ [periplasm]. Cobalt (Co+2) transport via diffusion (extracellular to periplasm), encoded by WP_004686962.1.
- Cu2+ [extracellular space] ⇌ Cu2+ [periplasm]. Copper (Cu+2) transport via diffusion (extracellular to periplasm), encoded by WP_004686962.1.
- Cu+ [extracellular space] ⇌ Cu+ [periplasm]. Copper (Cu+1) transport via diffusion (extracellular to periplasm), encoded by WP_004686962.1.
- L-Cysteine [extracellular space] ⇌ L-Cysteine [periplasm]. L-cysteine transport via diffusion (extracellular to periplasm), no gene assigned.
- D Arabinose [extracellular space] ⇌ D Arabinose [periplasm]. D-arabinose transport via diffusion (extracellular to periplasm), encoded by WP_004684523.1.
- Decanoate (n-C10:0) [extracellular space] ⇌ Decanoate (n-C10:0) [periplasm]. Decanoate transport via diffusion (extracellular to periplasm), no gene assigned.
- D-Lactate [extracellular space] ⇌ D-Lactate [periplasm]. D-lactate transport via diffusion (extracellular to periplasm), no gene assigned.
- D-Serine [extracellular space] ⇌ D-Serine [periplasm]. D-serine transport via diffusion (extracellular to periplasm), no gene assigned.
- Ethanol [extracellular space] ⇌ Ethanol [periplasm]. Ethanol transport via diffusion (extracellular to periplasm), encoded by WP_004686962.1.
- Fe2+ [extracellular space] ⇌ Fe2+ [periplasm]. Iron (II) transport via diffusion (extracellular to periplasm), encoded by WP_004686962.1.
- Fe3+ [extracellular space] ⇌ Fe3+ [periplasm]. Iron (III) transport via diffusion (extracellular to periplasm), encoded by WP_004686962.1.
- Formate [extracellular space] ⇌ Formate [periplasm]. Formate transport via diffusion (extracellular to periplasm), encoded by WP_004686962.1.
- Sn-Glycero-3-phosphocholine [extracellular space] ⇌ Sn-Glycero-3-phosphocholine [periplasm]. Glycero-3-phosphocholine transport via diffusion (extracellular to periplasm), no gene assigned.
- Sn-Glycero-3-phospho-1-inositol [extracellular space] ⇌ Sn-Glycero-3-phospho-1-inositol [periplasm]. Glycero-3-phospho-1-inositol transport via diffusion (extracellular to periplasm), no gene assigned.
- Glycerophosphoserine [extracellular space] ⇌ Glycerophosphoserine [periplasm]. Glycerophosphserine transport via diffusion (extracellular to periplasm), no gene assigned.
- D-Galacturonate [extracellular space] ⇌ D-Galacturonate [periplasm]. D-galacturonate transport via diffusion (extracellular to periplasm), encoded by WP_004686962.1.
- D-Glucose [extracellular space] ⇌ D-Glucose [periplasm]. Glucose transport via diffusion (extracellular to periplasm), no gene assigned.
- D-Glucuronate [extracellular space] ⇌ D-Glucuronate [periplasm]. D-glucuronat transport via diffusion (extracellular to periplasm), encoded by WP_004686962.1.
- Glycine betaine [extracellular space] ⇌ Glycine betaine [periplasm]. Glycine betaine transport via diffusion (extracellular to periplasm), no gene assigned.
- Glycerol 2-phosphate [extracellular space] ⇌ Glycerol 2-phosphate [periplasm]. Glycerol-2-phosphate transport via diffusion (extracellular to periplasm), no gene assigned.
- Glycerol [extracellular space] ⇌ Glycerol [periplasm]. Glycerol transport via diffusion (extracellular to periplasm), encoded by WP_004686962.1.
- Glycine [extracellular space] ⇌ Glycine [periplasm]. Glycine transport via diffusion (extracellular to periplasm), no gene assigned.
- H2O [extracellular space] ⇌ H2O [periplasm]. H2O transport via diffusion (extracellular to periplasm), encoded by WP_002964802.1 or WP_002966947.1 or WP_004686962.1 (can also be spontaneous).
- H2 [extracellular space] ⇌ H2 [periplasm]. Hydrogen transport via diffusion (extracellular to periplasm), encoded by WP_004686962.1.
- Hg2+ [extracellular space] ⇌ Hg2+ [periplasm]. Mercury (Hg+2) transport via diffusion (extracellular to periplasm), no gene assigned.
- H+ [extracellular space] ⇌ H+ [periplasm]. Proton transport via diffusion (extracellular to periplasm), encoded by WP_004686962.1.
- Hypoxanthine [extracellular space] ⇌ Hypoxanthine [periplasm]. Hypoxanthine transport via diffusion (extracellular to periplasm), encoded by WP_004686962.1.
- L-Isoleucine [extracellular space] ⇌ L-Isoleucine [periplasm]. L-isoleucine transport via diffusion (extracellular to periplasm), encoded by WP_004686962.1.
- Potassium [extracellular space] ⇌ Potassium [periplasm]. Potassium transport via diffusion (extracellular to periplasm), encoded by WP_004686962.1.
- L-Leucine [extracellular space] ⇌ L-Leucine [periplasm]. L-leucine transport via diffusion (extracellular to periplasm), encoded by WP_004686962.1.
- L-Lactate [extracellular space] ⇌ L-Lactate [periplasm]. L-lactate transport via diffusion (extracellular to periplasm), no gene assigned.
- L-Lysine [extracellular space] ⇌ L-Lysine [periplasm]. L-lysine transport via diffusion (extracellular to periplasm), encoded by WP_004686962.1.
- Methanol [extracellular space] ⇌ Methanol [periplasm]. Methanol transport via diffusion (extracellular to periplasm), encoded by WP_004686962.1.
- Magnesium [extracellular space] ⇌ Magnesium [periplasm]. Magnesium (Mg+2) transport via diffusion (extracellular to periplasm), encoded by WP_004686962.1.
- Mn2+ [extracellular space] ⇌ Mn2+ [periplasm]. Manganese (Mn+2) transport via diffusion (extracellular to periplasm), encoded by WP_004686962.1.
- Molybdate [extracellular space] ⇌ Molybdate [periplasm]. Molybdate transport via diffusion (extracellular to periplasm), encoded by WP_004686962.1.
- Sodium [extracellular space] ⇌ Sodium [periplasm]. Sodium transport via diffusion (extracellular to periplasm), encoded by WP_004686962.1.
- Ammonium [extracellular space] ⇌ Ammonium [periplasm]. Ammonia transport via diffusion (extracellular to periplasm), encoded by WP_004686962.1 (can also be spontaneous).
- Nickel [extracellular space] ⇌ Nickel [periplasm]. Nickel transport via diffusion (extracellular to periplasm), encoded by WP_004686962.1.
- Nitrite [extracellular space] ⇌ Nitrite [periplasm]. Nitrite transport via diffusion (extracellular to periplasm), encoded by WP_004686962.1.
- Nitrate [extracellular space] ⇌ Nitrate [periplasm]. Nitrate transport via diffusion (extracellular to periplasm), encoded by WP_004686962.1.
- Octanoate (n-C8:0) [extracellular space] ⇌ Octanoate (n-C8:0) [periplasm]. Octanoate transport via diffusion (extracellular to periplasm), no gene assigned.
- Phosphate [extracellular space] ⇌ Phosphate [periplasm]. Phosphate transport via diffusion (extracellular to periplasm), encoded by WP_004686962.1.
- Propionate (n-C3:0) [extracellular space] ⇌ Propionate (n-C3:0) [periplasm]. Propionate transport via diffusion, encoded by WP_004686962.1.
- Phosphonate [extracellular space] ⇌ Phosphonate [periplasm]. Phosphonate transport via diffusion (extracellular to periplasm), no gene assigned.
- L-Prolinylglycine [extracellular space] ⇌ L-Prolinylglycine [periplasm]. L-Prolinylglycine transport via diffusion (extracellular to periplasm), no gene assigned.
- Putrescine [extracellular space] ⇌ Putrescine [periplasm]. Putrescine transport via diffusion (extracellular to periplasm), no gene assigned.
- Pyridoxamine [extracellular space] ⇌ Pyridoxamine [periplasm]. Pyridoxamine transport via diffusion (extracellular), no gene assigned.
- Pyruvate [extracellular space] ⇌ Pyruvate [periplasm]. Pyruvate transport via diffusion (extracellular to periplasm), encoded by WP_004686962.1.
- D-Ribose [extracellular space] ⇌ D-Ribose [periplasm]. Ribose transport via diffusion (extracellular to periplasm), no gene assigned.
- Shikimate [extracellular space] ⇌ Shikimate [periplasm]. Shikimate transport via diffusion (extracellular to periplasm), no gene assigned.
- Sulfite [extracellular space] ⇌ Sulfite [periplasm]. Sulfite transport via diffusion (extracellular to periplasm), encoded by WP_004686962.1.
- Sulfate [extracellular space] ⇌ Sulfate [periplasm]. Sulfate transport via diffusion (extracellular to periplasm), encoded by WP_004686962.1.
- Spermidine [extracellular space] ⇌ Spermidine [periplasm]. Spermidine transport via diffusion (extracellular to periplasm), no gene assigned.
- D-tartrate [extracellular space] ⇌ D-tartrate [periplasm]. D-tartrate transport via diffusion (extracellular to periplasm), no gene assigned.
- Thiosulfate [extracellular space] ⇌ Thiosulfate [periplasm]. Thiosulfate transport via diffusion (extracellular to periplasm), encoded by WP_004686962.1.
- Uracil [extracellular space] ⇌ Uracil [periplasm]. Uracil transport via diffusion (extracellular to periplasm), no gene assigned.
- Urea [extracellular space] ⇌ Urea [periplasm]. Urea transport via diffusion (extracellular to periplasm), encoded by WP_002964475.1.
- L-Valine [extracellular space] ⇌ L-Valine [periplasm]. L-valine transport via diffusion (extracellular to periplasm), encoded by WP_004686962.1.
- D-Xylose [extracellular space] ⇌ D-Xylose [periplasm]. D-xylose transport via diffusion (extracellular to periplasm), no gene assigned.
- Zinc [extracellular space] ⇌ Zinc [periplasm]. Zinc (Zn+2) transport via diffusion (extracellular to periplasm), encoded by WP_004686962.1.

Genes: WP_004684523.1, WP_004686962.1, WP_002964802.1, WP_002966947.1, WP_002964475.1